Acetoin degradation in Kitasatospora cineracea

Class: Ketone degradation. Proteins placed by automatic annotation (unreviewed entries).

Other members. Genes: EDD38_2415 (A0A3N4RTN9)
